A KEGG organism pathway
Organism: Sporomusa termitida (Prokaryotes > Bacteria > other Bacillota > Sporomusa)
Projected from a reference pathway through KEGG orthologs, so not all of it need apply to this organism.

Reactions:
D-Glucose 1-phosphate => dTDP-glucose. dTTP + D-Glucose 1-phosphate <=> Diphosphate + dTDP-glucose (R02328, EC 2.7.7.24). Catalysed by glucose-1-phosphate thymidylyltransferase: rmlA_1 (SPTER_34310), rmlA_2 (SPTER_42210).
dTDP-glucose => dTDP-4-oxo-6-deoxy-D-glucose. dTDP-glucose <=> dTDP-4-oxo-6-deoxy-D-glucose + H2O (R06513, EC 4.2.1.46). Catalysed by dTDP-glucose 4,6-dehydratase: rffG_1 (SPTER_34320), rffG_2 (SPTER_42220).

The pathway described above: Acarbose and validamycin biosynthesis - Sporomusa termitida
KEGG pathway sted00525
Class: Metabolism > Biosynthesis of other secondary metabolites
